# N-Glycan biosynthesis - Schizophyllum commune
KEGG pathway scm00510
Organism: Schizophyllum commune (Eukaryotes > Fungi > Basidiomycetes > Agaricomycetes)
The steps and any description are KEGG's general ones. This genome's genes are matched to them by orthology.
Class: Metabolism > Glycan biosynthesis and metabolism

N-glycans or asparagine-linked glycans are major constituents of glycoproteins in eukaryotes. N-glycans are covalently attached to asparagine with the consensus sequence of Asn-X-Ser/Thr by an N-glycosidic bond, GlcNAc b1- Asn. Biosynthesis of N-glycans begins on the cytoplasmic face of the ER membrane with the transferase reaction of UDP-GlcNAc and the lipid-like precursor P-Dol (dolichol phosphate) to generate GlcNAc a1- PP-Dol. After sequential addition of monosaccharides by ALG glycosyltransferases, the N-glycan precursor is attached by the OST (oligosaccharyltransferase) complex to the polypeptide chain that is being synthesized and translocated through the ER membrane. The protein-bound N-glycan precursor is subsequently trimmed, extended, and modified in the ER and Golgi by a complex series of reactions catalyzed by membrane-bound glycosidases and glycosyltransferases. N-glycans thus synthesized are classified into three types: high-mannose type, complex type, and hybrid type. Defects in N-glycan biosynthesis lead to a variety of human diseases known as congenital disorders of glycosylation.

## N-glycan precursor trimming (module M00073, complete in this genome)
1. (Glc)3 (GlcNAc)2 (Man)9 (Asn)1 => (Glc)2 (GlcNAc)2 (Man)9 (Asn)1. H2O + G00009 <=> beta-D-Glucose + G00171 (R05979, EC 3.2.1.106). Catalysed by mannosyl-oligosaccharide glucosidase: SCHCODRAFT_02525329 (SCHCO_02525329).
2. (Glc)2 (GlcNAc)2 (Man)9 (Asn)1 => (Glc)1 (GlcNAc)2 (Man)9 (Asn)1. H2O + G00171 <=> D-Glucose + G00010 (R05980, EC 3.2.1.207). Catalysed by mannosyl-oligosaccharide alpha-1,3-glucosidase: SCHCODRAFT_02630789 (SCHCO_02630789).
3. (Glc)1 (GlcNAc)2 (Man)9 (Asn)1 => (GlcNAc)2 (Man)9 (Asn)1. H2O + G00010 <=> D-Glucose + G00011 (R05981, EC 3.2.1.207). Catalysed by mannosyl-oligosaccharide alpha-1,3-glucosidase: SCHCODRAFT_02630789.
4. (GlcNAc)2 (Man)9 (Asn)1 => (GlcNAc)2 (Man)8 (Asn)1. H2O + G00011 <=> D-Mannose + G10694 (R06722, EC 3.2.1.209). Catalysed by endoplasmic reticulum Man9GlcNAc2 1,2-alpha-mannosidase: SCHCODRAFT_02524481 (SCHCO_02524481).
5. (GlcNAc)2 (Man)8 (Asn)1 => (GlcNAc)2 (Man)5 (Asn)1. G10694 + 3 H2O <=> G00012 + 3 D-Mannose (R12479, EC 3.2.1.113). Catalysed by mannosyl-oligosaccharide alpha-1,2-mannosidase: SCHCODRAFT_02088105 (SCHCO_02088105), SCHCODRAFT_02617546 (SCHCO_02617546), SCHCODRAFT_02618895 (SCHCO_02618895), SCHCODRAFT_02673672 (SCHCO_02673672).

## N-glycan precursor biosynthesis (module M00055, partly present)
1. Dolichyl phosphate => N-Acetyl-D-glucosaminyldiphosphodolichol. UDP-N-acetyl-alpha-D-glucosamine + Dolichyl phosphate <=> UMP + N-Acetyl-D-glucosaminyldiphosphodolichol (R05969, EC 2.7.8.15). Catalysed by UDP-N-acetylglucosamine--dolichyl-phosphate N-acetylglucosaminephosphotransferase: SCHCODRAFT_02615534 (SCHCO_02615534).
2. N-Acetyl-D-glucosaminyldiphosphodolichol => N,N'-Chitobiosyldiphosphodolichol. UDP-N-acetyl-D-glucosamine + N-Acetyl-D-glucosaminyldiphosphodolichol <=> UDP + N,N'-Chitobiosyldiphosphodolichol (R05970, EC 2.4.1.141). Catalysed by beta-1,4-N-acetylglucosaminyltransferase: SCHCODRAFT_02634661 (SCHCO_02634661).
3. N,N'-Chitobiosyldiphosphodolichol => (GlcNAc)2 (Man)1 (PP-Dol)1. GDP-D-mannose + N,N'-Chitobiosyldiphosphodolichol <=> GDP + G00003 (R05972, EC 2.4.1.142). Catalysed by beta-1,4-mannosyltransferase: SCHCODRAFT_048280 (SCHCO_048280).
4. (GlcNAc)2 (Man)1 (PP-Dol)1 => (GlcNAc)2 (Man)2 (PP-Dol)1. GDP-D-mannose + G00003 <=> GDP + G00004 (R05973, EC 2.4.1.132). Catalysed by alpha-1,3/alpha-1,6-mannosyltransferase: SCHCODRAFT_02630867 (SCHCO_02630867).
5. (GlcNAc)2 (Man)2 (PP-Dol)1 => (GlcNAc)2 (Man)3 (PP-Dol)1. GDP-D-mannose + G00004 <=> GDP + G00005 (R06238, EC 2.4.1.257). Catalysed by alpha-1,3/alpha-1,6-mannosyltransferase: SCHCODRAFT_02630867.
6. (GlcNAc)2 (Man)3 (PP-Dol)1 => (GlcNAc)2 (Man)4 (PP-Dol)1. G00005 + GDP-D-mannose <=> G10526 + GDP (R06127, EC 2.4.1.131). Catalysed by alpha-1,2-mannosyltransferase: SCHCODRAFT_02697704 (SCHCO_02697704).
7. (GlcNAc)2 (Man)4 (PP-Dol)1 => (GlcNAc)2 (Man)5 (PP-Dol)1. G10526 + GDP-D-mannose <=> G00006 + GDP (R06128, EC 2.4.1.131). Catalysed by alpha-1,2-mannosyltransferase: SCHCODRAFT_02697704.
8. (GlcNAc)2 (Man)5 (PP-Dol)1 => (GlcNAc)2 (Man)6 (PP-Dol)1. Dolichyl phosphate D-mannose + G00006 <=> Dolichyl phosphate + G10595 (R06258, EC 2.4.1.258). Catalysed by alpha-1,3-mannosyltransferase: SCHCODRAFT_02524870 (SCHCO_02524870).
9. (GlcNAc)2 (Man)6 (PP-Dol)1 => (GlcNAc)2 (Man)7 (PP-Dol)1. Dolichyl phosphate D-mannose + G10595 <=> Dolichyl phosphate + G10596 (R06259, EC 2.4.1.259). Catalysed by alpha-1,2-mannosyltransferase: SCHCODRAFT_02610799 (SCHCO_02610799).
10. (GlcNAc)2 (Man)7 (PP-Dol)1 => (GlcNAc)2 (Man)8 (PP-Dol)1. Dolichyl phosphate D-mannose + G10596 <=> Dolichyl phosphate + G10597 (R06260, EC 2.4.1.260). Catalysed by alpha-1,6-mannosyltransferase: SCHCODRAFT_02487496 (SCHCO_02487496).
11. (GlcNAc)2 (Man)8 (PP-Dol)1 => (GlcNAc)2 (Man)9 (PP-Dol)1. Dolichyl phosphate D-mannose + G10597 <=> Dolichyl phosphate + G00007 (R06261, EC 2.4.1.261). Catalysed by alpha-1,2-mannosyltransferase: SCHCODRAFT_02610799.
12. From the substrate of step 1: Dolichyl phosphate => Dolichyl beta-D-glucosyl phosphate. UDP-glucose + Dolichyl phosphate <=> UDP + Dolichyl beta-D-glucosyl phosphate (R01005, EC 2.4.1.117). Catalysed by dolichyl-phosphate beta-glucosyltransferase: SCHCODRAFT_02495224 (SCHCO_02495224).
13. Dolichyl beta-D-glucosyl phosphate + (GlcNAc)2 (Man)9 (PP-Dol)1 => (Glc)1 (GlcNAc)2 (Man)9 (PP-Dol)1. Dolichyl D-glucosyl phosphate + G00007 <=> Dolichyl phosphate + G10598 (R06262, EC 2.4.1.267). Catalysed by alpha-1,3-glucosyltransferase: SCHCODRAFT_02615751 (SCHCO_02615751).
14. (Glc)1 (GlcNAc)2 (Man)9 (PP-Dol)1 => (Glc)2 (GlcNAc)2 (Man)9 (PP-Dol)1. Dolichyl D-glucosyl phosphate + G10598 <=> Dolichyl phosphate + G10599 (R06263, EC 2.4.1.265). Catalysed by alpha-1,3-glucosyltransferase: SCHCODRAFT_02622631 (SCHCO_02622631).
15. (Glc)2 (GlcNAc)2 (Man)9 (PP-Dol)1 => (Glc)3 (GlcNAc)2 (Man)9 (PP-Dol)1. Dolichyl D-glucosyl phosphate + G10599 <=> Dolichyl phosphate + G00008 (R06264, EC 2.4.1.256). Catalysed by alpha-1,2-glucosyltransferase: SCHCODRAFT_02609673 (SCHCO_02609673).

## Further reactions
- (GlcNAc)4 (Man)3 (Asn)1 => (GlcNAc)5 (Man)3 (Asn)1. UDP-N-acetyl-D-glucosamine + G00015 <=> UDP + G00019 (R05986, EC 2.4.1.144). Catalysed by beta-1,4-mannosyl-glycoprotein beta-1,4-N-acetylglucosaminyltransferase: SCHCODRAFT_02631548 (SCHCO_02631548).
- (Glc)3 (GlcNAc)2 (Man)9 (PP-Dol)1 + Protein asparagine => Dolichyl diphosphate + (Glc)3 (GlcNAc)2 (Man)9 (Asn)1. Protein asparagine + G00008 <=> Dolichyl diphosphate + G00009 (R05976, EC 2.4.99.18). Catalysed by dolichyl-diphosphooligosaccharide---protein glycosyltransferase: SCHCODRAFT_02620280 (SCHCO_02620280); dolichyl-diphosphooligosaccharide---protein glycosyltransferase subunit 1 (ribophorin I): SCHCODRAFT_02621436 (SCHCO_02621436); dolichyl-diphosphooligosaccharide---protein glycosyltransferase subunit 2 (ribophorin II): SCHCODRAFT_02640673 (SCHCO_02640673); dolichyl-diphosphooligosaccharide---protein glycosyltransferase subunit DAD1/OST2: SCHCODRAFT_02624379 (SCHCO_02624379); dolichyl-diphosphooligosaccharide---protein glycosyltransferase subunit 3/6: SCHCODRAFT_02605307 (SCHCO_02605307); dolichyl-diphosphooligosaccharide---protein glycosyltransferase subunit DDOST/WBP1: SCHCODRAFT_02604417 (SCHCO_02604417).
- Dolichol => Dolichyl phosphate. CTP + Dolichol <=> CDP + Dolichyl phosphate (R01018, EC 2.7.1.108). Catalysed by dolichol kinase: SCHCODRAFT_02503590 (SCHCO_02503590).
- GDP-mannose + Dolichyl phosphate => Dolichyl phosphate D-mannose. GDP-mannose + Dolichyl phosphate <=> GDP + Dolichyl phosphate D-mannose (R01009, EC 2.4.1.83). Catalysed by dolichol-phosphate mannosyltransferase: SCHCODRAFT_02521445 (SCHCO_02521445); dolichol phosphate-mannose biosynthesis regulatory protein: SCHCODRAFT_02481882 (SCHCO_02481882); dolichol-phosphate mannosyltransferase subunit 3: SCHCODRAFT_02614287 (SCHCO_02614287).
- Dolichyl diphosphate => Dolichyl phosphate. Dolichyl diphosphate + H2O <=> Dolichyl phosphate + Orthophosphate (R01004, EC 3.6.1.43). Catalysed by dolichyldiphosphatase: SCHCODRAFT_02619536 (SCHCO_02619536).

## Interactions and regulation (reference wiring, genes placed by orthology)
- SCHCODRAFT_02524481 is linked to SCHCODRAFT_02088105 group (SCHCODRAFT_02088105, SCHCODRAFT_02617546, SCHCODRAFT_02618895, SCHCODRAFT_02673672) (relation type not given).

## Modules complete in this genome
- N-glycosylation by oligosaccharyltransferase (M00072)
- N-glycan precursor trimming (M00073)
